Regulon: GRMZM2G049695 targets
Species: Zea mays
Database: PlantRegMap
Family: MYB_related
Method: promoter motif matches that lie in conserved elements or pass the FunTFBS conservation filter

Targets with a functional binding site (FunTFBS) (23):
GRMZM2G104125, GRMZM2G180950, GRMZM2G154505, GRMZM2G057086, GRMZM2G056903, GRMZM2G312521, GRMZM2G467682, GRMZM2G003033, GRMZM2G010490, GRMZM2G410191, GRMZM2G013391, GRMZM2G147399, GRMZM2G161891, GRMZM2G423538, GRMZM2G058896, GRMZM5G870219, GRMZM2G172138, GRMZM2G175031, GRMZM2G103771, GRMZM2G116526, GRMZM2G094224, GRMZM2G504595, GRMZM2G013821

Targets with a motif in a conserved element (33):
GRMZM2G119527 GRMZM2G394732 GRMZM2G097620 GRMZM2G405090 GRMZM5G881779 GRMZM2G090723 GRMZM2G022726 GRMZM2G174202 GRMZM2G177300 GRMZM2G123277 GRMZM2G156734 GRMZM5G863837 GRMZM2G004352 MIR399j GRMZM2G175008 GRMZM2G180951 GRMZM5G844344 GRMZM2G115000 GRMZM2G703402 GRMZM2G102365 GRMZM2G118462 GRMZM2G118265 GRMZM2G305007 GRMZM2G339909 GRMZM2G074664
GRMZM2G358205 GRMZM2G132628 GRMZM2G125557 GRMZM5G822438 GRMZM2G102382 GRMZM2G021256 GRMZM2G114748 GRMZM6G441248
